Urate degradation in Wenxinia marina DSM 24838

Class: Purine metabolism. Proteins placed by automatic annotation (unreviewed entries).

Other members. Genes: Wenmar_00961 (A0A0D0QHM2)
